Organism: Brassica rapa
Source: MapMan bin assignment (PLAZA 5.0)

Biosynthesis (21):
BraA01t00971Z, BraA01t03970Z, BraA02t05607Z, BraA02t06454Z, BraA03t13031Z, BraA03t14204Z, BraA04t17636Z, BraA05t22308Z, BraA06t23404Z, BraA06t24417Z, BraA06t25325Z, BraA06t25599Z, BraA07t28624Z, BraA07t28937Z, BraA07t29416Z, BraA07t31877Z, BraA09t36606Z, BraA09t39165Z, BraA09t39308Z, BraA10t42570Z, BraA10t43986Z

Perception and signalling (58):
BraA03t11496Z, BraA03t12355Z, BraA05t19574Z, BraA09t39153Z, BraA07t30962Z, BraA10t43947Z, BraA07t31281Z, BraA04t18401Z, BraA07t31282Z, BraA07t30206Z, BraA04t16759Z, BraA04t17166Z, BraA01t01833Z, BraA01t00936Z, BraA07t31445Z, BraA03t09941Z, BraA05t22016Z, BraA02t04849Z, BraA06t24500Z, BraA02t06878Z, BraA10t43148Z, BraA02t06350Z, BraA03t09593Z, BraA02t08182Z, BraA03t09944Z,
BraA04t18531Z, BraA06t27492Z, BraA09t37927Z, BraA09t40942Z, BraA07t30729Z, BraA02t06923Z, BraA01t01012Z, BraA04t16760Z, BraA09t39653Z, BraA02t05637Z, BraA05t19739Z, BraA03t10827Z, BraA09t37860Z, BraA08t33317Z, BraA06t27336Z, BraA01t01687Z, BraA06t24289Z, BraA02t08230Z, BraA03t14170Z, BraA03t10371Z, BraA09t37947Z, BraA05t20527Z, BraA06t27435Z, BraA10t42336Z, BraA03t13207Z,
BraA02t06187Z, BraA01t01873Z, BraA08t35014Z, BraA06t27309Z, BraA10t44699Z, BraA03t11354Z, BraA10t45120Z, BraA08t32489Z

Conjugation and degradation (19):
BraA02t07937Z, BraA03t13270Z, BraA05t21577Z, BraA01t03442Z, BraA01t02141Z, BraA01t03439Z, BraA05t21579Z, BraA05t21871Z, BraA05t21582Z, BraA03t13402Z, BraA09t37768Z, BraA05t21581Z, BraA04t17774Z, BraA06t27539Z, BraA03t14269Z, BraA01t01067Z, BraA03t13400Z, BraA03t13401Z, BraA03t13998Z

Transport (7):
BraA03t11828Z, BraA03t13546Z, BraA04t17809Z, BraA06t25897Z, BraA07t29097Z, BraA07t29619Z, BraA07t31200Z

MapMan bin: Phytohormone action > abscisic acid
Identifier: 11.1
Parent bin: Phytohormone action
Child terms with annotated genes: Phytohormone action > abscisic acid > biosynthesis (21); Phytohormone action > abscisic acid > perception and signalling (58); Phytohormone action > abscisic acid > conjugation and degradation (19); Phytohormone action > abscisic acid > transport (7)
